Organism: Ruegeria profundi. Proteins placed by automatic annotation (unreviewed entries).

Sub-pathway: L-glutamate from L-proline
Step 2 of 2: L-glutamate gamma-semialdehyde dehydrogenase (EC 1.2.1.88); proline dehydrogenase (EC 1.5.5.2). Genes: AVO44_09780 (A0A0X3TUU7)
  L-glutamate 5-semialdehyde + NAD(+) + H2O = L-glutamate + NADH + 2 H(+) [RHEA:30235]
  L-proline + a quinone = (S)-1-pyrroline-5-carboxylate + a quinol + H(+) [RHEA:23784]

Pathway: L-proline degradation into L-glutamate (amino-acid degradation) in Ruegeria profundi.
